One subsystem of AGORA2 Bacteroides caccae ERR2221357, a genome-scale metabolic model of Bacteroides caccae ERR2221357, version 2.01: 4 reactions.

1. H+/K+ Gastric/Non-Gastric P-ATPase And ABC ATPase, periplasmatic, EC 3.6.3.10, 3.6.3.12
   ATP [cytosol] + Water [cytosol] + potassium [periplasm] => ADP [cytosol] + proton [periplasm] + potassium [cytosol] + hydrogenphosphate [cytosol]

2. Beta-2-1 fructan degradation, extracellular, periplasmatic
   2 Water + Kestose (2 fru, 1 glc inulin-type fructo-oligosaccharide) => 2 D-Fructose + D-glucose  (periplasm)

3. Beta-2-1 fructan degradation, extracellular, periplasmatic
   4 Water + Kestopentaose (4 fru, 1 glc inulin-type fructo-oligosaccharide) => 4 D-Fructose + D-glucose  (periplasm)

4. Beta-2-1 fructan degradation, extracellular, periplasmatic
   3 Water + Kestotetraose (3 fru, 1 glc inulin-type fructo-oligosaccharide) => 3 D-Fructose + D-glucose  (periplasm)

Subsystem: Drug metabolism